NAD(+) biosynthesis in Pararhizobium polonicum

Class: Cofactor biosynthesis. Proteins placed by automatic annotation (unreviewed entries).

Sub-pathway: iminoaspartate from L-aspartate (oxidase route)
Step 1 of 1: L-aspartate oxidase (EC 1.4.3.16). Genes: ADU59_06960 (A0A1C7P8M3)
  L-aspartate + O2 = iminosuccinate + H2O2 [RHEA:25876]

Sub-pathway: nicotinate D-ribonucleotide from nicotinate
Step 1 of 1: nicotinate phosphoribosyltransferase (EC 6.3.4.21). Genes: pncB (ADU59_16145, A0A1C7P146)
  5-phospho-alpha-D-ribose 1-diphosphate + nicotinate + ATP + H2O = nicotinate beta-D-ribonucleotide + ADP + phosphate + diphosphate [RHEA:36163]

Sub-pathway: quinolinate from iminoaspartate
Step 1 of 1: quinolinate synthase (EC 2.5.1.72). Genes: nadA (ADU59_06955, A0A1C7P493)
  iminosuccinate + dihydroxyacetone phosphate = quinolinate + phosphate + 2 H2O + H(+) [RHEA:25888]

Sub-pathway: nicotinate D-ribonucleotide from quinolinate
Step 1 of 1: nicotinate-nucleotide diphosphorylase (carboxylating) (EC 2.4.2.19). Genes: ADU59_06965 (A0A1C7P5A4)
  nicotinate beta-D-ribonucleotide + CO2 + diphosphate = quinolinate + 5-phospho-alpha-D-ribose 1-diphosphate + 2 H(+) [RHEA:12733]

Sub-pathway: deamido-NAD(+) from nicotinate D-ribonucleotide
Step 1 of 1: nicotinate-nucleotide adenylyltransferase (EC 2.7.7.18). Genes: nadD (ADU59_20680, A0A1C7NXL1)
  nicotinate beta-D-ribonucleotide + ATP + H(+) = deamido-NAD(+) + diphosphate [RHEA:22860]

Sub-pathway: NAD(+) from deamido-NAD(+) (L-Gln route)
Step 1 of 1: NAD(+) synthase (glutamine-hydrolyzing) (EC 6.3.5.1). Genes: nadE (ADU59_26720, A0A1C7NTL4)
  deamido-NAD(+) + L-glutamine + ATP + H2O = L-glutamate + AMP + diphosphate + NAD(+) + H(+) [RHEA:24384]

Sub-pathway: NAD(+) from deamido-NAD(+) (ammonia route)
Step 1 of 1: NAD(+) synthase (EC 6.3.1.5). Genes: nadE (ADU59_11115, A0A1C7P1N1)
  deamido-NAD(+) + NH4(+) + ATP = AMP + diphosphate + NAD(+) + H(+) [RHEA:21188]
